A KEGG organism pathway
Organism: Corynebacterium zhongnanshanii (Prokaryotes > Bacteria > Actinomycetota > Corynebacterium)
The steps and any description are KEGG's general ones. This genome's genes are matched to them by orthology.

Reactions
- Crotonoyl-CoA => (S)-3-Hydroxybutanoyl-CoA. (S)-3-Hydroxybutanoyl-CoA <=> Crotonoyl-CoA + H2O (R03026, EC 4.2.1.17). Catalysed by enoyl-CoA hydratase: IAU67_01940.
- Benzamide => Benzoate. Benzamide + H2O <=> Benzoate + Ammonia (R05590, EC 3.5.1.4). Catalysed by amidase: IAU67_04155.

Name of this pathway: Aminobenzoate degradation - Corynebacterium zhongnanshanii
KEGG pathway czo00627
Class: Metabolism > Xenobiotics biodegradation and metabolism
